Oxidative phosphorylation in Seongchinamella sediminis

Class: Energy metabolism. Proteins placed by automatic annotation (unreviewed entries).

Member: cytochrome-c oxidase (EC 7.1.1.9). Genes: ccoN (DWB85_11970, A0A3L7DVY5), ctaD (DWB85_09180, A0A3L7DX05)
  4 Fe(II)-[cytochrome c] + O2 + 8 H(+)(in) = 4 Fe(III)-[cytochrome c] + 2 H2O + 4 H(+)(out) [RHEA:11436]
Other members. Genes: ccoP (DWB85_11955, A0A3L7DZQ2)
